# Cellular respiration > oxidative phosphorylation > NADH dehydrogenase complex > module Q (electron output) > component NQO4/ND7

Organism: Spirodela polyrhiza
Source: MapMan bin assignment (MapMan store resource 545)

Genes assigned to this bin (1):
- yp_006280930.1

Identifier: 2.4.1.2.1
Parent bin: Cellular respiration > oxidative phosphorylation > NADH dehydrogenase complex > module Q (electron output)
